RNA processing > RNA surveillance > mRNA deadenylation-dependent decay > XRN4-exoribonuclease cofactor (LARP1)
Aegilops tauschii, MapMan bin assignment (PLAZA 5.0)

Identifier: 16.4.2.4
Parent bin: RNA processing > RNA surveillance > mRNA deadenylation-dependent decay

Genes assigned to this bin (1):
- AET3Gv20413500
